One subsystem of AGORA2 Haemophilus paraphrohaemolyticus CCUG 3718, a genome-scale metabolic model of Haemophilus paraphrohaemolyticus CCUG 3718, version 2.01: 24 reactions and 21 genes.
Reactions are grouped by the subsystem they have in other AGORA2 strains.

reaction | equation | compartment | EC | gene rule | PMID
Acetyl Coenzyme A Synthetase | Acetate + ATP + CoA => Acetyl-CoA + AMP + Diphosphate | cytoplasm | 6.2.1.1 | - | -
pyruvate dehydrogenase (dihydrolipoamide) reversible | S-Acetyldihydrolipoamide + CoA <=> Acetyl-CoA + dihydrolipoamide | cytoplasm | 2.3.1.12 | B0184_RS06690 | -
pyruvate dehydrogenase (dihydrolipoamide dehydrogenase) | dihydrolipoamide + NAD+ => H+ + lipoamide + NADH | cytoplasm | 1.8.1.4 | B0184_RS06695 or B0184_RS06695 | -
alcohol dehydrogenase (ethanol) | Ethanol + NAD+ <=> Acetaldehyde + H+ + NADH | cytoplasm | 1.1.1.1, 1.1.1.71 | B0184_RS00180 | -
Enolase | D-Glycerate 2-phosphate <=> H2O + Phosphoenolpyruvate | cytoplasm | 4.2.1.11 | B0184_RS00660 | -
Pyruvate Kinase | ADP + H+ + Phosphoenolpyruvate => ATP + Pyruvate | cytoplasm | 2.7.1.40 | B0184_RS00405 | -
L-Lactate Dehydrogenase | L-lactate + NAD+ <=> H+ + NADH + Pyruvate | cytoplasm | 1.1.1.27 | B0184_RS05140 | -
fructose-1-phosphate kinase | ATP + D-Fructose 1-phosphate => ADP + D-Fructose 1,6-bisphosphate + H+ | cytoplasm | 2.7.1.56 | unknown gene and B0184_RS01215 | -
Fructose-Bisphosphate Aldolase | D-Fructose 1,6-bisphosphate <=> Dihydroxyacetone phosphate + Glyceraldehyde 3-phosphate | cytoplasm | 4.1.2.13 | B0184_RS00110 | -
Triose-Phosphate Isomerase | Dihydroxyacetone phosphate <=> Glyceraldehyde 3-phosphate | cytoplasm | 5.3.1.1 | B0184_RS08535 | -
Glyceraldehyde-3-Phosphate Dehydrogenase | Glyceraldehyde 3-phosphate + NAD+ + phosphate <=> 3-Phospho-D-glyceroyl phosphate + H+ + NADH | cytoplasm | 1.2.1.12, 1.2.1.59 | B0184_RS00860 | -
Acylphosphatase | 3-Phospho-D-glyceroyl phosphate + H2O => 3-Phospho-D-glycerate + H+ + phosphate | cytoplasm | 3.6.1.7 | B0184_RS01940 | -
Phosphoglycerate Kinase | 3-Phospho-D-glycerate + ATP <=> 3-Phospho-D-glyceroyl phosphate + ADP | cytoplasm | 2.7.2.3 | B0184_RS00115 | -
Phosphoglycerate Mutase | D-Glycerate 2-phosphate <=> 3-Phospho-D-glycerate | cytoplasm | 5.4.2.1, 5.4.2.11, 5.4.2.12 | B0184_RS01110 | -
Fructose-Bisphosphatase | D-Fructose 1,6-bisphosphate + H2O => D-Fructose 6-phosphate + phosphate | cytoplasm | 3.1.3.11 | B0184_RS06980 or B0184_RS09005 | -
beta-D-Glucose 6-phosphate ketol-isomerase | beta-D-glucose 6-phosphate <=> D-Fructose 6-phosphate | cytoplasm | 5.3.1.9 | B0184_RS01930 | -
Phosphofructokinase | ATP + D-Fructose 6-phosphate => ADP + D-Fructose 1,6-bisphosphate + H+ | cytoplasm | 2.7.1.11 | B0184_RS09145 | -
Glucose-6-Phosphate Isomerase | D-Glucose 6-phosphate <=> D-Fructose 6-phosphate | cytoplasm | 5.3.1.9 | B0184_RS01930 | -
Glucose-1-phosphatase, irreversible | D-Glucose 1-phosphate + H2O => D-glucose + phosphate | cytoplasm | - | B0184_RS08135 | -
aldose 1-epimerase (glucose), reversible | beta D-glucose <=> D-glucose | cytoplasm | 5.1.3.3 | B0184_RS06410 or B0184_RS04295 | -
Hexokinase (D-Glucose:ATP) | ATP + D-glucose => ADP + D-Glucose 6-phosphate + H+ | cytoplasm | 2.7.1.1, 2.7.1.2 | - | -
alpha-D-Glucose 6-phosphate ketol-isomerase | D-Glucose 6-phosphate <=> beta-D-glucose 6-phosphate | cytoplasm | 5.3.1.9 | B0184_RS01930 | -
glucose-1-phosphate adenylyltransferase | ATP + D-Glucose 1-phosphate + H+ => ADP alpha-D-glucoside(2-) + Diphosphate | cytoplasm | 2.7.7.27 | unknown gene and B0184_RS01000 | -
Phosphofructokinase | ATP + D-Tagatose 6-phosphate => ADP + H+ + D-Tagatose 1,6-biphosphate | cytoplasm | 2.7.1.11 | (B0184_RS01215 and unknown gene) or B0184_RS09145 | -

Subsystem: Glycolysis/gluconeogenesis